AGORA2 Enterococcus faecalis ERR2230117: Terpenoid backbone biosynthesis
Organism: Enterococcus faecalis ERR2230117
12 reactions and 5 genes.

1. 1-deoxy-D-xylulose 5-phosphate synthase (DXPS), EC 4.1.3.37
   Glyceraldehyde 3-phosphate + H+ + Pyruvate → CO2 + 1-deoxy-D-xylulose 5-phosphate  (cytosol)

2. 1-deoxy-D-xylulose reductoisomerase (DXPRIi), EC 1.1.1.267
   1-deoxy-D-xylulose 5-phosphate + H+ + NADPH → 2-C-methyl-D-erythritol 4-phosphate + NADP+  (cytosol)

3. 2-C-methyl-D-erythritol 4-phosphate cytidylyltransferase (MEPCT), EC 2.7.7.60
   2-C-methyl-D-erythritol 4-phosphate + CTP + H+ → 4-(cytidine 5-diphospho)-2-C-methyl-D-erythritol + Diphosphate  (cytosol)

4. 4-(cytidine 5-diphospho)-2-C-methyl-D-erythritol kinase (CDPMEK), EC 2.7.1.148
   4-(cytidine 5-diphospho)-2-C-methyl-D-erythritol + ATP → 2-phospho-4-(cytidine 5-diphospho)-2-C-methyl-D-erythritol + ADP + H+  (cytosol)
   Genes: ERR2230117.contigs.RAST.CDS.593

5. 2-C-methyl-D-erythritol 2,4-cyclodiphosphate synthase (MECDPS), EC 4.6.1.12
   2-phospho-4-(cytidine 5-diphospho)-2-C-methyl-D-erythritol → 2-C-methyl-D-erythritol 2,4-cyclodiphosphate + CMP  (cytosol)
   Genes: ERR2230117.contigs.RAST.CDS.584

6. 2C-methyl-D-erythritol 2,4 cyclodiphosphate dehydratase (MECDPDH2), EC 1.17.7.1
   2-C-methyl-D-erythritol 2,4-cyclodiphosphate + NADH → 1-hydroxy-2-methyl-2-(E)-butenyl 4-diphosphate + H2O + NAD+  (cytosol)

7. 1-hydroxy-2-methyl-2-(E)-butenyl 4-diphosphate reductase (dmpp) (DMPPS), EC 1.17.1.2
   1-hydroxy-2-methyl-2-(E)-butenyl 4-diphosphate + H+ + NADH → Dimethylallyl diphosphate + H2O + NAD+  (cytosol)

8. geranylgeranyltranstransferase (GGTT), EC 2.5.1.81
   2-trans,6-trans,10-trans-geranylgeranyl diphosphate(3-) + Isopentenyl diphosphate → all-trans-Pentaprenyl diphosphate + Diphosphate  (cytosol)
   Genes: (ERR2230117.contigs.RAST.CDS.2275 or ERR2230117.contigs.RAST.CDS.392) or ERR2230117.contigs.RAST.CDS.393

9. trans-pentaprenyltranstransferase (PPTT), EC 2.5.1.90
   Isopentenyl diphosphate + all-trans-Pentaprenyl diphosphate → all-trans-Hexaprenyl diphosphate + Diphosphate  (cytosol)
   Genes: (ERR2230117.contigs.RAST.CDS.2275 or ERR2230117.contigs.RAST.CDS.392) or ERR2230117.contigs.RAST.CDS.393

10. trans-hexaprenyltranstransferase (HEXTT), EC 2.5.1.30
   all-trans-Hexaprenyl diphosphate + Isopentenyl diphosphate → all-trans-Heptaprenyl diphosphate + Diphosphate  (cytosol)
   Genes: ERR2230117.contigs.RAST.CDS.393 and (ERR2230117.contigs.RAST.CDS.2275 or ERR2230117.contigs.RAST.CDS.392)

11. all-trans-Heptaprenyltransferase (HETT), EC 2.5.1.90
   all-trans-Heptaprenyl diphosphate + Isopentenyl diphosphate → all-trans-Octaprenyl diphosphate + Diphosphate  (cytosol)

12. prenyl transferase (PREN), EC 2.5.1.30
   Farnesyl diphosphate + 4 Isopentenyl diphosphate → all-trans-Heptaprenyl diphosphate + 4 Diphosphate  (cytosol)